# Dmrta1
Organism: Mus musculus (translated from human by orthology)
Evidence: text mining, prediction, high-throughput screens or automatic expansion of pathway diagrams; not curated as such by hand
Identifier: Q8CFG4
Protein name: Doublesex- and mab-3-related transcription factor A1

Text-mined or predicted regulation:
- Transcription factors without a cited paper, each regulates transcription of Dmrta1: Ctcf, Esr1, Gata2, Gata3, Prdm14, Sox2, Stat1, Tal1, Tfap2c [PAZAR, DoRothEA confidence D]; Foxa1 [ARACNe-GTEx, PAZAR, DoRothEA confidence D]